# Valine, leucine and isoleucine biosynthesis - Paucilactobacillus nenjiangensis
KEGG pathway lnn00290
Organism: Paucilactobacillus nenjiangensis (Prokaryotes > Bacteria > Bacilli > Paucilactobacillus)
The steps and any description are KEGG's general ones. This genome's genes are matched to them by orthology.
Class: Metabolism > Amino acid metabolism

[Leucine biosynthesis, 2-oxoisovalerate => 2-oxoisocaproate (module M00432, complete in this genome)]
1) 3-Methyl-2-oxobutanoic acid + Acetyl-CoA => alpha-Isopropylmalate. alpha-Isopropylmalate + CoA <=> Acetyl-CoA + 3-Methyl-2-oxobutanoic acid + H2O (R01213, EC 2.3.3.13). Catalysed by 2-isopropylmalate synthase: F0161_02625.
2) alpha-Isopropylmalate <=> (2R,3S)-3-Isopropylmalate. alpha-Isopropylmalate <=> 2-Isopropylmaleate + H2O (R03968, EC 4.2.1.33). Catalysed by 3-isopropylmalate/(R)-2-methylmalate dehydratase large subunit: leuC (F0161_02635); 3-isopropylmalate/(R)-2-methylmalate dehydratase small subunit: leuD (F0161_02640). Then: (2R,3S)-3-Isopropylmalate <=> 2-Isopropylmaleate + H2O (R04001, EC 4.2.1.33). Catalysed by 3-isopropylmalate/(R)-2-methylmalate dehydratase large subunit: leuC; 3-isopropylmalate/(R)-2-methylmalate dehydratase small subunit: leuD.
3) (2R,3S)-3-Isopropylmalate => 4-Methyl-2-oxopentanoate. (2R,3S)-3-Isopropylmalate + NAD+ <=> (2S)-2-Isopropyl-3-oxosuccinate + NADH + H+ (R04426, EC 1.1.1.85). Catalysed by 3-isopropylmalate dehydrogenase: leuB (F0161_02630). Then: 4-Methyl-2-oxopentanoate + CO2 <=> (2S)-2-Isopropyl-3-oxosuccinate (R01652). Non-enzymatic.

[Valine/isoleucine biosynthesis, pyruvate => valine / 2-oxobutanoate => isoleucine (module M00019, partly present)]
1) Pyruvate => (S)-2-Acetolactate. (S)-2-Acetolactate + CO2 <=> 2 Pyruvate (R00226, EC 2.2.1.6). Catalysed by acetolactate synthase I/II/III large subunit: alsS (F0161_04680).
2) (S)-2-Acetolactate <=> 3-Hydroxy-3-methyl-2-oxobutanoic acid. Reaction R05071. No gene is listed for this step.
3) 3-Hydroxy-3-methyl-2-oxobutanoic acid <=> (R)-2,3-Dihydroxy-3-methylbutanoate. Reaction R04440. No gene is listed for this step.
4) (R)-2,3-Dihydroxy-3-methylbutanoate => 3-Methyl-2-oxobutanoic acid. (R)-2,3-Dihydroxy-3-methylbutanoate <=> 3-Methyl-2-oxobutanoic acid + H2O (R04441, EC 4.2.1.9). Catalysed by dihydroxy-acid dehydratase: ilvD (F0161_02685).
5) 3-Methyl-2-oxobutanoic acid => L-Valine. L-Valine + 2-Oxoglutarate <=> 3-Methyl-2-oxobutanoic acid + L-Glutamate (R01214, EC 2.6.1.42). Catalysed by branched-chain amino acid aminotransferase: F0161_08630.
6) New starting compound: 2-Oxobutanoate => (S)-2-Aceto-2-hydroxybutanoate. Pyruvate + 2-Oxobutanoate <=> (S)-2-Aceto-2-hydroxybutanoate + CO2 (R08648, EC 2.2.1.6). Catalysed by acetolactate synthase I/II/III large subunit: alsS.
7) (S)-2-Aceto-2-hydroxybutanoate <=> (R)-3-Hydroxy-3-methyl-2-oxopentanoate. Reaction R05069. No gene is listed for this step.
8) (R)-3-Hydroxy-3-methyl-2-oxopentanoate <=> (R)-2,3-Dihydroxy-3-methylpentanoate. Reaction R05068. No gene is listed for this step.
9) (R)-2,3-Dihydroxy-3-methylpentanoate => (S)-3-Methyl-2-oxopentanoic acid. (R)-2,3-Dihydroxy-3-methylpentanoate <=> (S)-3-Methyl-2-oxopentanoic acid + H2O (R05070, EC 4.2.1.9). Catalysed by dihydroxy-acid dehydratase: ilvD.
10) (S)-3-Methyl-2-oxopentanoic acid => L-Isoleucine. L-Isoleucine + 2-Oxoglutarate <=> (S)-3-Methyl-2-oxopentanoic acid + L-Glutamate (R02199, EC 2.6.1.42). Catalysed by branched-chain amino acid aminotransferase: F0161_08630.

[Isoleucine biosynthesis, pyruvate => 2-oxobutanoate (module M00535, partly present)]
1) Pyruvate => (R)-2-Methylmalate. Reaction R07399. No gene is listed for this step.
2) (R)-2-Methylmalate => 2-Methylmaleate. (R)-2-Methylmalate <=> 2-Methylmaleate + H2O (R03896, EC 4.2.1.35). Catalysed by 3-isopropylmalate/(R)-2-methylmalate dehydratase large subunit: leuC; 3-isopropylmalate/(R)-2-methylmalate dehydratase small subunit: leuD.
3) 2-Methylmaleate => D-erythro-3-Methylmalate. 2-Methylmaleate + H2O <=> D-erythro-3-Methylmalate (R03898, EC 4.2.1.35). Catalysed by 3-isopropylmalate/(R)-2-methylmalate dehydratase large subunit: leuC; 3-isopropylmalate/(R)-2-methylmalate dehydratase small subunit: leuD.
4) D-erythro-3-Methylmalate => 2-Oxobutanoate. 2-Oxobutanoate + CO2 + NADH + H+ <=> D-erythro-3-Methylmalate + NAD+ (R00994, EC 1.1.1.85). Catalysed by 3-isopropylmalate dehydrogenase: leuB.

[Further reactions]
* L-Leucine <=> 4-Methyl-2-oxopentanoate. L-Leucine + 2-Oxoglutarate <=> 4-Methyl-2-oxopentanoate + L-Glutamate (R01090, EC 2.6.1.42). Catalysed by branched-chain amino acid aminotransferase: F0161_08630.

[Modules complete in this genome]
* Leucine biosynthesis, 2-oxoisovalerate => 2-oxoisocaproate (M00432)
